L-proline biosynthesis in Novosphingobium resinovorum

Class: Amino-acid biosynthesis. Proteins placed by automatic annotation (unreviewed entries).

Sub-pathway: L-glutamate 5-semialdehyde from L-glutamate
Step 1 of 2: glutamate 5-kinase (EC 2.7.2.11). Genes: proB (BES08_09670, A0A1D8A4F0)
  L-glutamate + ATP = L-glutamyl 5-phosphate + ADP [RHEA:14877]
Step 2 of 2: glutamate-5-semialdehyde dehydrogenase (EC 1.2.1.41). Genes: proA (BES08_13850, A0A031K088)
  L-glutamate 5-semialdehyde + phosphate + NADP(+) = L-glutamyl 5-phosphate + NADPH + H(+) [RHEA:19541]

Sub-pathway: L-proline from L-glutamate 5-semialdehyde
Step 1 of 1: pyrroline-5-carboxylate reductase (EC 1.5.1.2). Genes: proC (BES08_09695, A0A1D8A910)
  L-proline + NAD(+) = (S)-1-pyrroline-5-carboxylate + NADH + 2 H(+) [RHEA:14105]
  L-proline + NADP(+) = (S)-1-pyrroline-5-carboxylate + NADPH + 2 H(+) [RHEA:14109]
